# Photosynthesis > photophosphorylation > chlororespiration > NADH dehydrogenase-like (NDH) complex > subcomplex A

Organism: Zea mays
Source: MapMan bin assignment (PLAZA 5.0)

Photosynthesis > photophosphorylation > chlororespiration > NADH dehydrogenase-like (NDH) complex > subcomplex A > component NdhK (4):
- Zm00001eb039120
- ndhK (NADH dehydrogenase subunit K)
- Zm00001eb435410
- Zm00001eb039090

Photosynthesis > photophosphorylation > chlororespiration > NADH dehydrogenase-like (NDH) complex > subcomplex A > component NdhL (2):
ndhL_0, LOC100277231

Photosynthesis > photophosphorylation > chlororespiration > NADH dehydrogenase-like (NDH) complex > subcomplex A > component NdhM (2):
LOC100277720, Zm00001eb427570

Photosynthesis > photophosphorylation > chlororespiration > NADH dehydrogenase-like (NDH) complex > subcomplex A > component NdhN (1):
- Zm00001eb145680

Photosynthesis > photophosphorylation > chlororespiration > NADH dehydrogenase-like (NDH) complex > subcomplex A > component NdhO (1):
LOC103636267

Identifier: 1.1.8.1.2
Parent bin: Photosynthesis > photophosphorylation > chlororespiration > NADH dehydrogenase-like (NDH) complex
Child terms with annotated genes: Photosynthesis > photophosphorylation > chlororespiration > NADH dehydrogenase-like (NDH) complex > subcomplex A > component NdhK (4); Photosynthesis > photophosphorylation > chlororespiration > NADH dehydrogenase-like (NDH) complex > subcomplex A > component NdhL (2); Photosynthesis > photophosphorylation > chlororespiration > NADH dehydrogenase-like (NDH) complex > subcomplex A > component NdhM (2); Photosynthesis > photophosphorylation > chlororespiration > NADH dehydrogenase-like (NDH) complex > subcomplex A > component NdhN (1); Photosynthesis > photophosphorylation > chlororespiration > NADH dehydrogenase-like (NDH) complex > subcomplex A > component NdhO (1)
